MapMan bin: RNA biosynthesis > RNA polymerase I-dependent transcription > CCG-interacting transcriptional regulator (CBP)
Species: Marchantia polymorpha
Database: MapMan bin assignment (PLAZA 5.0)
Identifier: 15.2.4
Parent bin: RNA biosynthesis > RNA polymerase I-dependent transcription

Genes assigned to this bin (1):
- Mapoly0184s0005
